A KEGG organism pathway
Organism: Leucobacter insecticola (Prokaryotes > Bacteria > Actinomycetota > Leucobacter)
Projected from a reference pathway through KEGG orthologs, so not all of it need apply to this organism.

Reaction sequence 1 (genes listed for only part of it):
1. Acetyl-CoA + Oxaloacetate <=> Citrate. Citrate + CoA <=> Acetyl-CoA + H2O + Oxaloacetate (R00351, EC 2.3.3.1, 2.3.3.5). Catalysed by citrate synthase: G7067_11365; 2-methylcitrate synthase: G7067_11440.
2. Citrate <=> cis-Aconitate. Citrate <=> cis-Aconitate + H2O (R01325, EC 4.2.1.3). Catalysed by aconitate hydratase: acnA (G7067_09315).
3. cis-Aconitate <=> Isocitrate. Isocitrate <=> cis-Aconitate + H2O (R01900, EC 4.2.1.3). Catalysed by aconitate hydratase: acnA.
4. Isocitrate => Glyoxylate. Isocitrate <=> Succinate + Glyoxylate (R00479, EC 4.1.3.1). Catalysed by isocitrate/methylisocitrate lyase: G7067_10135.
5. Acetyl-CoA + Glyoxylate <=> (S)-Malate. (S)-Malate + CoA <=> Acetyl-CoA + H2O + Glyoxylate (R00472, EC 2.3.3.9). Catalysed by malate synthase: aceB (G7067_07935).
6. (S)-Malate <=> Oxaloacetate. Reaction R00342. No gene is listed for this step.

Further reactions:
  Acetyl-CoA => Acetoacetyl-CoA. 2 Acetyl-CoA <=> CoA + Acetoacetyl-CoA (R00238, EC 2.3.1.9). Catalysed by acetyl-CoA C-acetyltransferase: G7067_01765.
  Propanoyl-CoA => (S)-Methylmalonyl-CoA. ATP + Propanoyl-CoA + HCO3- <=> ADP + Orthophosphate + (S)-Methylmalonyl-CoA (R01859, EC 6.4.1.3). Catalysed by acetyl-CoA/propionyl-CoA/long-chain acyl-CoA carboxylase, biotin carboxylase, biotin carboxyl carrier protein: G7067_01155; propionyl-CoA/long-chain acyl-CoA carboxylase carboxyl transferase subunit: G7067_04285.
  Glycolate + Oxygen <=> Glyoxylate + Hydrogen peroxide (R00475, EC 1.1.3.15). Catalysed by glycolate dehydrogenase FAD-linked subunit: G7067_08455.
  Glycine => L-Serine. 5,10-Methylenetetrahydrofolate + Glycine + H2O <=> Tetrahydrofolate + L-Serine (R00945, EC 2.1.2.1). Catalysed by glycine hydroxymethyltransferase: G7067_04335.
  Glycine => Ammonia. Glycine + Tetrahydrofolate + NAD+ <=> 5,10-Methylenetetrahydrofolate + Ammonia + CO2 + NADH + H+ (R01221, EC 1.4.1.27). Catalysed by glycine cleavage system P protein (glycine dehydrogenase): gcvP (G7067_12860); dihydrolipoyl dehydrogenase: lpdA (G7067_09385); glycine cleavage system T protein (aminomethyltransferase): gcvT (G7067_12855); glycine cleavage system H protein: gcvH (G7067_12850).
  2-Oxoglutarate + Glyoxylate => 2-Hydroxy-3-oxoadipate. 2-Hydroxy-3-oxoadipate + CO2 <=> 2-Oxoglutarate + Glyoxylate (R00474, EC 2.2.1.5). Catalysed by multifunctional 2-oxoglutarate metabolism enzyme: G7067_06500.
  Glycolate => Glyoxylate. Glycolate + Acceptor <=> Glyoxylate + Reduced acceptor (R00476, EC 1.1.99.14). Catalysed by glycolate dehydrogenase FAD-linked subunit: G7067_08455.
  L-Glutamate => L-Glutamine. ATP + L-Glutamate + Ammonia <=> ADP + Orthophosphate + L-Glutamine (R00253, EC 6.3.1.2). Catalysed by glutamine synthetase: G7067_12870, glnA (G7067_09415).
  D-Glycerate => 2-Phospho-D-glycerate. D-Glycerate + ATP <=> 2-Phospho-D-glycerate + ADP (R08572, EC 2.7.1.165). Catalysed by glycerate 2-kinase: G7067_02340.
  Acetate => Acetyl-CoA. ATP + Acetate + CoA <=> AMP + Diphosphate + Acetyl-CoA (R00235, EC 6.2.1.1). Catalysed by acetyl-CoA synthetase: acs (G7067_00680), G7067_03775, acs (G7067_07625).
  N-Formylderivatives => Formate. 10-Formyltetrahydrofolate + H2O <=> Formate + Tetrahydrofolate (R00944, EC 3.5.1.10). Catalysed by formyltetrahydrofolate deformylase: purU (G7067_04320).
  N-Formylderivatives => Formate. L-Formylkynurenine + H2O <=> Formate + L-Kynurenine (R01959, EC 3.5.1.9). Catalysed by arylformamidase: G7067_01680.

Compounds on the reference map, across all species:
Oxygen; CO2; Ammonia; Pyruvate; Acetyl-CoA; L-Glutamate; 2-Oxoglutarate; Hydrogen peroxide; Acetate; Oxaloacetate; Glycine; Succinate; Glyoxylate; Formate; L-Glutamine; L-Serine; Succinyl-CoA; Propanoyl-CoA; Glycerone phosphate; Butanoyl-CoA; (S)-Malate; Citrate; Glycolate; Hydroxypyruvate; 3-Phospho-D-glycerate; Oxalate; D-Glycerate; Glycolaldehyde; Isocitrate; Oxalyl-CoA; Acetoacetyl-CoA; cis-Aconitate; meso-Tartaric acid; 2-Phospho-D-glycerate; (S)-Methylmalonyl-CoA; Formyl-CoA; Crotonoyl-CoA; Pentanoyl-CoA; (R,R)-Tartaric acid; Dihydroxyfumarate; 2-Phosphoglycolate; 4-Hydroxy-2-oxoglutarate; 2-Hydroxy-3-oxopropanoate; D-Ribulose 1,5-bisphosphate; (R)-Methylmalonyl-CoA; Ethylene glycol; Mesaconate; 3-Ethylmalate; 3-Oxalomalate; 3-Propylmalate; Formyl phosphate; 2-Hydroxy-3-oxoadipate; 2-Hydroxy-3-oxosuccinate; trans-2,3-Epoxysuccinate; (R)-3-Hydroxybutanoyl-CoA; L-threo-3-Methylaspartate; L-Malyl-CoA; L-erythro-3-Methylmalyl-CoA; 2-Methylfumaryl-CoA; N-Formylderivatives; (2S)-Ethylmalonyl-CoA; (2S)-Methylsuccinyl-CoA; (2R)-Ethylmalonyl-CoA; D-Ribulose 1-phosphate

The pathway described above: Glyoxylate and dicarboxylate metabolism - Leucobacter insecticola
KEGG pathway lins00630
Class: Metabolism > Carbohydrate metabolism

Modules complete in this genome:
  Glycine cleavage system (M00621)

Related pathways:
  Glycolysis / Gluconeogenesis; Citrate cycle (TCA cycle); Pentose phosphate pathway; Fatty acid degradation; Purine metabolism; Alanine, aspartate and glutamate metabolism; Glycine, serine and threonine metabolism; Pyruvate metabolism; Carbon fixation by Calvin cycle; Vitamin B6 metabolism; Nitrogen metabolism
